Solute transport > primary active transport > V-type ATPase complex > peripheral V1 subcomplex > subunit D
Oryza brachyantha, MapMan bin assignment (PLAZA 5.0)

Identifier: 24.1.1.2.4
Parent bin: Solute transport > primary active transport > V-type ATPase complex > peripheral V1 subcomplex

Genes assigned to this bin (2):
- OB04G33920
- OB04G33980
